Organism: Acinetobacter shaoyimingii. Proteins placed by automatic annotation (unreviewed entries).

Sub-pathway: NAD(+) from deamido-NAD(+) (L-Gln route)
Step 1 of 1: NAD(+) synthase (glutamine-hydrolyzing) (EC 6.3.5.1). Genes: nadE (G8E00_04985, A0A6G8RUG1)
  deamido-NAD(+) + L-glutamine + ATP + H2O = L-glutamate + AMP + diphosphate + NAD(+) + H(+) [RHEA:24384]

Sub-pathway: iminoaspartate from L-aspartate (oxidase route)
Step 1 of 1: L-aspartate oxidase (EC 1.4.3.16). Genes: nadB (G8E00_06180, A0A6G8RUV1)
  L-aspartate + O2 = iminosuccinate + H2O2 [RHEA:25876]

Sub-pathway: nicotinate D-ribonucleotide from nicotinate
Step 1 of 1: nicotinate phosphoribosyltransferase (EC 6.3.4.21). Genes: pncB (G8E00_15645, A0A6G8RZ88)
  5-phospho-alpha-D-ribose 1-diphosphate + nicotinate + ATP + H2O = nicotinate beta-D-ribonucleotide + ADP + phosphate + diphosphate [RHEA:36163]

Sub-pathway: quinolinate from iminoaspartate
Step 1 of 1: quinolinate synthase (EC 2.5.1.72). Genes: nadA (G8E00_03735, A0A6G8RTA5)
  iminosuccinate + dihydroxyacetone phosphate = quinolinate + phosphate + 2 H2O + H(+) [RHEA:25888]

Sub-pathway: nicotinate D-ribonucleotide from quinolinate
Step 1 of 1: nicotinate-nucleotide diphosphorylase (carboxylating) (EC 2.4.2.19). Genes: G8E00_00460 (A0A6G8RRI9)
  nicotinate beta-D-ribonucleotide + CO2 + diphosphate = quinolinate + 5-phospho-alpha-D-ribose 1-diphosphate + 2 H(+) [RHEA:12733]

Pathway: NAD(+) biosynthesis (cofactor biosynthesis) in Acinetobacter shaoyimingii.
